CDP-diacylglycerol biosynthesis in Spiribacter salinus M19-40

Class: Phospholipid metabolism. Proteins placed by automatic annotation (unreviewed entries).

Sub-pathway: CDP-diacylglycerol from sn-glycerol 3-phosphate
Step 3 of 3: phosphatidate cytidylyltransferase (EC 2.7.7.41). Genes: SPISAL_04475 (R4V4W1)
  a 1,2-diacyl-sn-glycero-3-phosphate + CTP + H(+) = a CDP-1,2-diacyl-sn-glycerol + diphosphate [RHEA:16229]
